Terpenoid backbone biosynthesis - Escherichia fergusonii
KEGG pathway efe00900
Organism: Escherichia fergusonii (Prokaryotes > Bacteria > Enterobacteria > Escherichia)
Projected from a reference pathway through KEGG orthologs, so not all of it need apply to this organism.
Class: Metabolism > Metabolism of terpenoids and polyketides

C5 isoprenoid biosynthesis, non-mevalonate pathway (module M00096, complete in this genome):
1) D-Glyceraldehyde 3-phosphate + Pyruvate <=> 1-Deoxy-D-xylulose 5-phosphate. Pyruvate + D-Glyceraldehyde 3-phosphate <=> 1-Deoxy-D-xylulose 5-phosphate + CO2 (R05636, EC 2.2.1.7). Catalysed by 1-deoxy-D-xylulose-5-phosphate synthase: dxs (EFER_2605).
2) 1-Deoxy-D-xylulose 5-phosphate => 2-C-Methyl-D-erythritol 4-phosphate. 2-C-Methyl-D-erythritol 4-phosphate + NADP+ <=> 1-Deoxy-D-xylulose 5-phosphate + NADPH + H+ (R05688, EC 1.1.1.267). Catalysed by 1-deoxy-D-xylulose-5-phosphate reductoisomerase: dxr (EFER_0195).
3) 2-C-Methyl-D-erythritol 4-phosphate => 4-(Cytidine 5'-diphospho)-2-C-methyl-D-erythritol. 2-C-Methyl-D-erythritol 4-phosphate + CTP <=> 4-(Cytidine 5'-diphospho)-2-C-methyl-D-erythritol + Diphosphate (R05633, EC 2.7.7.60). Catalysed by 2-C-methyl-D-erythritol 4-phosphate cytidylyltransferase: ispD (EFER_0321).
4) 4-(Cytidine 5'-diphospho)-2-C-methyl-D-erythritol => 2-Phospho-4-(cytidine 5'-diphospho)-2-C-methyl-D-erythritol. 4-(Cytidine 5'-diphospho)-2-C-methyl-D-erythritol + ATP <=> 2-Phospho-4-(cytidine 5'-diphospho)-2-C-methyl-D-erythritol + ADP (R05634, EC 2.7.1.148). Catalysed by 4-diphosphocytidyl-2-C-methyl-D-erythritol kinase: ispE (EFER_1753).
5) 2-Phospho-4-(cytidine 5'-diphospho)-2-C-methyl-D-erythritol => 2-C-Methyl-D-erythritol 2,4-cyclodiphosphate. 2-Phospho-4-(cytidine 5'-diphospho)-2-C-methyl-D-erythritol <=> 2-C-Methyl-D-erythritol 2,4-cyclodiphosphate + CMP (R05637, EC 4.6.1.12). Catalysed by 2-C-methyl-D-erythritol 2,4-cyclodiphosphate synthase: ispF (EFER_0322).
6) 2-C-Methyl-D-erythritol 2,4-cyclodiphosphate => 1-Hydroxy-2-methyl-2-butenyl 4-diphosphate. 2-C-Methyl-D-erythritol 2,4-cyclodiphosphate + 2 Reduced ferredoxin <=> 1-Hydroxy-2-methyl-2-butenyl 4-diphosphate + H2O + 2 Oxidized ferredoxin (R08689, EC 1.17.7.1). Catalysed by (E)-4-hydroxy-3-methylbut-2-enyl-diphosphate synthase: ispG (EFER_0657). Alternatively: 1-Hydroxy-2-methyl-2-butenyl 4-diphosphate + H2O + Oxidized flavodoxin <=> 2-C-Methyl-D-erythritol 2,4-cyclodiphosphate + Reduced flavodoxin (R10859, EC 1.17.7.3). Catalysed by (E)-4-hydroxy-3-methylbut-2-enyl-diphosphate synthase: ispG.
7) 1-Hydroxy-2-methyl-2-butenyl 4-diphosphate => Isopentenyl diphosphate. 1-Hydroxy-2-methyl-2-butenyl 4-diphosphate + 2 Reduced ferredoxin + 2 H+ <=> Isopentenyl diphosphate + 2 Oxidized ferredoxin + H2O (R05884, EC 1.17.7.4). Catalysed by 4-hydroxy-3-methylbut-2-en-1-yl diphosphate reductase: ispH (EFER_0022).
8) Isopentenyl diphosphate <=> Dimethylallyl diphosphate (R01123, EC 5.3.3.2). Catalysed by isopentenyl-diphosphate Delta-isomerase: idi (EFER_2824).

C10-C20 isoprenoid biosynthesis, bacteria (module M00364, complete in this genome):
1) Dimethylallyl diphosphate + Isopentenyl diphosphate => Geranyl diphosphate. Dimethylallyl diphosphate + Isopentenyl diphosphate <=> Diphosphate + Geranyl diphosphate (R01658, EC 2.5.1.1). Catalysed by farnesyl diphosphate synthase: ispA (EFER_2604).
2) Geranyl diphosphate + Isopentenyl diphosphate => trans,trans-Farnesyl diphosphate. Geranyl diphosphate + Isopentenyl diphosphate <=> Diphosphate + trans,trans-Farnesyl diphosphate (R02003, EC 2.5.1.10). Catalysed by farnesyl diphosphate synthase: ispA.
3) trans,trans-Farnesyl diphosphate + Isopentenyl diphosphate => Geranylgeranyl diphosphate. Reaction R02061. No gene is listed for this step.

Further reactions:
  Acetyl-CoA <=> Acetoacetyl-CoA. 2 Acetyl-CoA <=> CoA + Acetoacetyl-CoA (R00238, EC 2.3.1.9). Catalysed by acetyl-CoA C-acetyltransferase: atoB (EFER_0935), yqeF (EFER_2775).
  trans-Anhydromevalonate 5-phosphate => Isopentenyl phosphate. trans-Anhydromevalonate 5-phosphate <=> Isopentenyl phosphate + CO2 (R12895, EC 4.1.1.126). Catalysed by flavin prenyltransferase: ubiX (EFER_0852), EFER_0330.
  1-Hydroxy-2-methyl-2-butenyl 4-diphosphate => Dimethylallyl diphosphate. Dimethylallyl diphosphate + 2 Oxidized ferredoxin + H2O <=> 1-Hydroxy-2-methyl-2-butenyl 4-diphosphate + 2 Reduced ferredoxin + 2 H+ (R08210, EC 1.17.7.4). Catalysed by 4-hydroxy-3-methylbut-2-en-1-yl diphosphate reductase: ispH.
  trans,trans-Farnesyl diphosphate => di-trans,poly-cis-Undecaprenyl diphosphate. trans,trans-Farnesyl diphosphate + 8 Isopentenyl diphosphate <=> di-trans,poly-cis-Undecaprenyl diphosphate + 8 Diphosphate (R06447, EC 2.5.1.31). Catalysed by undecaprenyl diphosphate synthase: ispU (EFER_0196).
  trans,trans-Farnesyl diphosphate => all-trans-Octaprenyl diphosphate. trans,trans-Farnesyl diphosphate + 5 Isopentenyl diphosphate <=> all-trans-Octaprenyl diphosphate + 5 Diphosphate (R09248, EC 2.5.1.90). Catalysed by octaprenyl-diphosphate synthase: ispB (EFER_3164).

Modules complete in this genome:
  C10-C20 isoprenoid biosynthesis, bacteria (M00364)
  C5 isoprenoid biosynthesis, non-mevalonate pathway (M00096)
